One subsystem of EMBL GEMs Clostridium oryzae DSM 28571, a genome-scale metabolic model of Clostridium oryzae DSM 28571: 8 reactions and 11 genes.
The model file names no subsystems; reactions are grouped by the subsystem or pathway that their identifiers have in BiGG, VMH, KEGG or MetaCyc, so a group may be only a fragment of its pathway.

1. Alanine glyoxylate aminotransferase  irreversible, EC 2.6.1.44
   L-Alanine + Glyoxylate <=> Glycine + Pyruvate  (cytosol)
   Genes: WP_079422938.1

2. Glycine hydroxymethyltransferase, reversible, EC 2.1.2.1
   L-Serine + 5,6,7,8-Tetrahydrofolate <=> Glycine + H2O + 5,10-Methylenetetrahydrofolate  (cytosol)
   Genes: WP_079422526.1

3. D-serine dehydrogenase
   NADP+ + D-Serine <=> 2-Aminomalonate semialdehyde + H+ + NADPH  (cytosol)
   Genes: WP_079422423.1

4. L-serine dehydrogenase, EC 1.1.1.276
   NADP+ + L-Serine <=> 2-Aminomalonate semialdehyde + H+ + NADPH  (cytosol)
   Genes: WP_079422423.1 or WP_079423626.1

5. Phosphoglycerate dehydrogenase, EC 1.1.1.95
   3-Phospho-D-glycerate + NAD+ => 3-Phosphohydroxypyruvate + H+ + NADH  (cytosol)
   Genes: WP_079425140.1 or WP_079427088.1

6. Phosphoserine transaminase, EC 2.6.1.52
   3-Phosphohydroxypyruvate + L-Glutamate => 2-Oxoglutarate + O-Phospho-L-serine  (cytosol)
   Genes: WP_079427086.1

7. Phosphoserine phosphatase (L-serine), EC 3.1.3.3
   H2O + O-Phospho-L-serine => Phosphate + L-Serine  (cytosol)
   Genes: WP_079422826.1 or WP_079425043.1

8. L-serine deaminase, EC 4.3.1.19
   L-Serine => Ammonium + Pyruvate  (cytosol)
   Genes: WP_079427217.1 and WP_079427219.1

Genes: WP_079422938.1, WP_079422423.1, WP_079422526.1, WP_079423626.1, WP_079425140.1, WP_079427088.1, WP_079427086.1, WP_079422826.1, WP_079425043.1, WP_079427217.1, WP_079427219.1

Subsystem: Glycine and Serine Metabolism